Organism: Selaginella moellendorffii

Inferred computationally, by protein orthology, from the curated rice pathway; names of forms and residue numbers follow that pathway's proteins.

Steps, following the curated links (steps without a link are placed after those that make their inputs):

1. dihydroxyacetone phosphate <=> D-glyceraldehyde 3-phosphate [plastid]
Inputs: DHAP
Outputs: GA3P
Location: plastid stroma
Catalysed by: Homologues of triosephosphate isomerase (LOC_OS09G36450.1), triose-phosphate isomerase activity (EC 5.3.1.1)
Where:
  DHAP = glycerone phosphate(2-)
  GA3P = D-glyceraldehyde 3-phosphate(2-)
  Homologues of triosephosphate isomerase (LOC_OS09G36450.1) = any of LOC9638899, LOC9648896
Followed by: step 2

2. D-glyceraldehyde 3-phosphate + NADP+ + orthophosphate <=> 1,3-bisphospho-D-glycerate + NADPH + H+ [plastid]
Inputs: GA3P + NADP+ + Pi
Outputs: 1,3-Bisphospho-D-glycerate + NADPH + H+
Location: plastid stroma
Catalysed by: GAPDH complex, glyceraldehyde-3-phosphate dehydrogenase (NADP+) (phosphorylating) activity (EC 1.2.1.13)
Where:
  1,3-Bisphospho-D-glycerate = 3-phosphonato-D-glyceroyl phosphate(4-)
  GAPDH complex = complex of 2 Homologues of GAPA (LOC_OS04G38600.1), 2 Homologues of GAPB (LOC_Os03g03720)
  Homologues of GAPA (LOC_OS04G38600.1) = any of LOC9649673, LOC9646277
  Homologues of GAPB (LOC_Os03g03720) = any of LOC9661465, LOC9658321

3. alpha-D-glucose + ATP => alpha-D-glucose 6-phosphate + ADP [plastid]
Inputs: Glc + ATP
Outputs: Glc6P + ADP
Location: plastid stroma
Catalysed by: Homologues of HXK4, hexokinase activity (EC 2.7.1.1)
Where:
  Glc = alpha-D-glucose
  Glc6P = alpha-D-glucose 6-phosphate(2-)
  Homologues of HXK4 = any of LOC9657493, LOC9650403, LOC9644910, LOC9636494, LOC9663194, LOC9654634

Members (12): LOC9636494, LOC9638899, LOC9644910, LOC9646277, LOC9648896, LOC9649673, LOC9650403, LOC9654634, LOC9657493, LOC9658321, LOC9661465, LOC9663194

Name of the pathway: Plastid glycolysis
Plant Reactome R-SMO-1119424; GO: glycolytic process (GO:0006096)

Parent pathway: Carbohydrate metabolism